Pathway: docetaxel pharmacodynamics pathway
Species: Ictidomys tridecemlineatus
Database: Rat Genome Database Pathway Ontology annotations
Description: The pathway of docetaxel-target interaction and of the biochemical or physiological responses to drug. Docetaxel  is used as a chemotherapeutic agent for the treatment of various cancers. Genetic variations can cause differences in the response of the organism to the drug.
Identifier: PW:0001770
Parent terms: is a docetaxel drug pathway
Evidence codes: ISO sequence orthology

Genes annotated directly: ISO from SMPDB (6):
- Abcb1 (ATP binding cassette subfamily B member 1)
- Abcc2 (ATP binding cassette subfamily C member 2)
- Abcc1 (ATP binding cassette subfamily C member 1 (ABCC1 blood group))
- Slco1b3 (solute carrier organic anion transporter family member 1B3)
- LOC101973055 (tubulin alpha-1B chain)
- Tubb1 (tubulin beta 1 class VI)
